Pathway: Lysine biosynthesis - Candidatus Fukatsuia symbiotica
KEGG pathway fsm00300
Organism: Candidatus Fukatsuia symbiotica (Prokaryotes > Bacteria > Enterobacteria > Fukatsuia)
Genes are placed on KEGG's reference pathway by orthology. The organism may not use every step.
Class: Metabolism > Amino acid metabolism

## Lysine biosynthesis, succinyl-DAP pathway, aspartate => lysine (module M00016, partly present)
Step 1: L-Aspartate => 4-Phospho-L-aspartate. ATP + L-Aspartate <=> ADP + 4-Phospho-L-aspartate (R00480, EC 2.7.2.4). Catalysed by bifunctional aspartokinase / homoserine dehydrogenase 1: CCS41_04080.
Step 2: 4-Phospho-L-aspartate => L-Aspartate 4-semialdehyde. L-Aspartate 4-semialdehyde + Orthophosphate + NADP+ <=> 4-Phospho-L-aspartate + NADPH + H+ (R02291, EC 1.2.1.11). Catalysed by aspartate-semialdehyde dehydrogenase: asd (CCS41_13320).
Step 3: L-Aspartate 4-semialdehyde => (2S,4S)-4-Hydroxy-2,3,4,5-tetrahydrodipicolinate. L-Aspartate 4-semialdehyde + Pyruvate <=> (2S,4S)-4-Hydroxy-2,3,4,5-tetrahydrodipicolinate + H2O (R10147, EC 4.3.3.7). Catalysed by 4-hydroxy-tetrahydrodipicolinate synthase: CCS41_05335.
Step 4: (2S,4S)-4-Hydroxy-2,3,4,5-tetrahydrodipicolinate => 2,3,4,5-Tetrahydrodipicolinate. 2,3,4,5-Tetrahydrodipicolinate + NAD+ + H2O <=> (2S,4S)-4-Hydroxy-2,3,4,5-tetrahydrodipicolinate + NADH + H+ (R04198, EC 1.17.1.8). Catalysed by 4-hydroxy-tetrahydrodipicolinate reductase: CCS41_08455. Alternatively: 2,3,4,5-Tetrahydrodipicolinate + NADP+ + H2O <=> (2S,4S)-4-Hydroxy-2,3,4,5-tetrahydrodipicolinate + NADPH + H+ (R04199, EC 1.17.1.8). Catalysed by 4-hydroxy-tetrahydrodipicolinate reductase: CCS41_08455.
Step 5: 2,3,4,5-Tetrahydrodipicolinate => N-Succinyl-2-L-amino-6-oxoheptanedioate. Succinyl-CoA + 2,3,4,5-Tetrahydrodipicolinate + H2O <=> CoA + N-Succinyl-2-L-amino-6-oxoheptanedioate (R04365, EC 2.3.1.117). Catalysed by 2,3,4,5-tetrahydropyridine-2,6-dicarboxylate N-succinyltransferase: dapD (CCS41_06735).
Step 6: N-Succinyl-2-L-amino-6-oxoheptanedioate <=> N-Succinyl-LL-2,6-diaminoheptanedioate. Reaction R04475. No gene is listed for this step.
Step 7: N-Succinyl-LL-2,6-diaminoheptanedioate => LL-2,6-Diaminoheptanedioate. Reaction R02734. No gene is listed for this step.
Step 8: LL-2,6-Diaminoheptanedioate <=> meso-2,6-Diaminoheptanedioate (R02735, EC 5.1.1.7). Catalysed by diaminopimelate epimerase: CCS41_01325.
Step 9: meso-2,6-Diaminoheptanedioate => L-Lysine. Reaction R00451. No gene is listed for this step.

## Further reactions
meso-2,6-Diaminoheptanedioate => UDP-N-acetylmuramoyl-L-alanyl-gamma-D-glutamyl-meso-2,6-diaminopimelate. ATP + UDP-N-acetylmuramoyl-L-alanyl-D-glutamate + meso-2,6-Diaminoheptanedioate <=> ADP + Orthophosphate + UDP-N-acetylmuramoyl-L-alanyl-gamma-D-glutamyl-meso-2,6-diaminopimelate (R02788, EC 6.3.2.13). Catalysed by UDP-N-acetylmuramoyl-L-alanyl-D-glutamate--2,6-diaminopimelate ligase: CCS41_09485.
L-Homoserine <=> L-Aspartate 4-semialdehyde. L-Homoserine + NAD+ <=> L-Aspartate 4-semialdehyde + NADH + H+ (R01773, EC 1.1.1.3). Catalysed by bifunctional aspartokinase / homoserine dehydrogenase 1: CCS41_04080.
L-Homoserine <=> L-Aspartate 4-semialdehyde. L-Homoserine + NADP+ <=> L-Aspartate 4-semialdehyde + NADPH + H+ (R01775, EC 1.1.1.3). Catalysed by bifunctional aspartokinase / homoserine dehydrogenase 1: CCS41_04080.
